Glycerophospholipid metabolism in Andreprevotia lacus DSM 23236
Subsystem of EMBL GEMs Andreprevotia lacus DSM 23236, a genome-scale metabolic model of Andreprevotia lacus DSM 23236. It holds 152 reactions and 21 genes.
The model file names no subsystems; reactions are grouped by the subsystem or pathway that their identifiers have in BiGG, VMH, KEGG or MetaCyc, so a group may be only a fragment of its pathway.

1. Acyl-(acyl carrier protein):phosphate acyltransferase (C12:0) (ACPPAT120)
   Dodecanoyl-ACP (n-C12:0ACP) + H+ + Phosphate => Acyl carrier protein + Dodecanoly-phosphate (n-C12:0)  (cytosol)
   Genes: WP_084092626.1 and WP_084092630.1

2. Acyl-phosphate:glycerol-3-phosphate acyltransferase (C12:0) (APG3PAT120)
   Dodecanoly-phosphate (n-C12:0) + Glycerol 3-phosphate => 1-dodecanoyl-sn-glycerol 3-phosphate + H+ + Phosphate  (cytosol)
   Genes: WP_084089942.1

3. 1-tetradecanoyl-sn-glycerol 3-phosphate O-acyltransferase (n-C12:0) (AGPAT120), EC 2.3.1.51
   1-dodecanoyl-sn-glycerol 3-phosphate + Dodecanoyl-ACP (n-C12:0ACP) => Acyl carrier protein + 1,2-didodecanoyl-sn-glycerol 3-phosphate  (cytosol)
   Genes: WP_084088522.1 or WP_084091051.1 or WP_084091242.1

4. CDP-diacylglycerol synthetase (n-C12:0) (DASYN120), EC 2.7.7.41
   CTP + H+ + 1,2-didodecanoyl-sn-glycerol 3-phosphate => CDP-1,2-didodecanoylglycerol + Diphosphate  (cytosol)
   Genes: WP_084090611.1

5. Phosphatidylglycerol synthase (n-C12:0) (PGSA120), EC 2.7.8.5
   CDP-1,2-didodecanoylglycerol + Glycerol 3-phosphate => CMP + H+ + Phosphatidylglycerophosphate (didodecanoyl, n-C12:0)  (cytosol)
   Genes: WP_084090388.1

6. Phosphatidylglycerol phosphate phosphatase (n-C14:0) (PGPP120), EC 3.1.3.27
   H2O + Phosphatidylglycerophosphate (didodecanoyl, n-C12:0) => Phosphatidylglycerol (didodecanoyl, n-C12:0) + Phosphate  (cytosol)
   Genes: WP_084090838.1

7. Phosphatidylserine syntase (n-C12:0) (PSSA120), EC 2.7.8.8
   CDP-1,2-didodecanoylglycerol + L-Serine => CMP + H+ + Phosphatidylserine (didodecanoyl, n-C12:0)  (cytosol)
   Genes: WP_084093230.1

8. Phosphatidylserine decarboxylase (n-C12:0) (PSD120), EC 4.1.1.65
   H+ + Phosphatidylserine (didodecanoyl, n-C12:0) => CO2 + Phosphatidylethanolamine (didodecanoyl, n-C12:0)  (cytosol)
   Genes: WP_084090376.1 or WP_084093229.1

9. Acylphosphatase (C12:0) (APH120)
   Dodecanoly-phosphate (n-C12:0) + H2O => Dodecanoate (n-C12:0) + 2 H+ + Phosphate  (cytosol)
   Genes: WP_084092438.1

10. 2-acyl-glycerophospho-ethanolamine acyltransferase (n-C12:0) (2AGPEAT120)
   2-Acyl-sn-glycero-3-phosphoethanolamine (n-C12:0) + ATP + Dodecanoate (n-C12:0) => AMP + Phosphatidylethanolamine (didodecanoyl, n-C12:0) + Diphosphate  (cytosol)
   Genes: WP_084090322.1

11. 2-acyl-glycerophospho-glycerol acyltransferase (n-C12:0) (2AGPGAT120)
   2-Acyl-sn-glycero-3-phosphoglycerol (n-C12:0) + ATP + Dodecanoate (n-C12:0) => AMP + Phosphatidylglycerol (didodecanoyl, n-C12:0) + Diphosphate  (cytosol)
   Genes: WP_084090322.1

12. Acyl-(acyl carrier protein):phosphate acyltransferase (C14:0) (ACPPAT140)
   H+ + Myristoyl-ACP (n-C14:0ACP) + Phosphate => Acyl carrier protein + Tetradecanoyl-phosphate (n-C14:0)  (cytosol)
   Genes: WP_084092626.1 and WP_084092630.1

13. Acyl-phosphate:glycerol-3-phosphate acyltransferase (C14:0) (APG3PAT140)
   Glycerol 3-phosphate + Tetradecanoyl-phosphate (n-C14:0) => 1-tetradecanoyl-sn-glycerol 3-phosphate + H+ + Phosphate  (cytosol)
   Genes: WP_084089942.1

14. 1-tetradecanoyl-sn-glycerol 3-phosphate O-acyltransferase (n-C14:0) (AGPAT140), EC 2.3.1.51
   1-tetradecanoyl-sn-glycerol 3-phosphate + Myristoyl-ACP (n-C14:0ACP) => Acyl carrier protein + 1,2-ditetradecanoyl-sn-glycerol 3-phosphate  (cytosol)
   Genes: WP_084088522.1 or WP_084091051.1 or WP_084091242.1

15. CDP-diacylglycerol synthetase (n-C14:0) (DASYN140), EC 2.7.7.41
   CTP + H+ + 1,2-ditetradecanoyl-sn-glycerol 3-phosphate => CDP-1,2-ditetradecanoylglycerol + Diphosphate  (cytosol)

16. Phosphatidylglycerol synthase (n-C14:0) (PGSA140)
   CDP-1,2-ditetradecanoylglycerol + Glycerol 3-phosphate => CMP + H+ + Phosphatidylglycerophosphate (ditetradecanoyl, n-C14:0)  (cytosol)
   Genes: WP_084090388.1

17. Phosphatidylglycerol phosphate phosphatase (n-C14:0) (PGPP140)
   H2O + Phosphatidylglycerophosphate (ditetradecanoyl, n-C14:0) => Phosphatidylglycerol (ditetradecanoyl, n-C14:0) + Phosphate  (cytosol)
   Genes: WP_084090838.1

18. Phosphatidylserine syntase (n-C14:0) (PSSA140)
   CDP-1,2-ditetradecanoylglycerol + L-Serine => CMP + H+ + Phosphatidylserine (ditetradecanoyl, n-C14:0)  (cytosol)

19. Phosphatidylserine decarboxylase (n-C14:0) (PSD140)
   H+ + Phosphatidylserine (ditetradecanoyl, n-C14:0) => CO2 + Phosphatidylethanolamine (ditetradecanoyl, n-C14:0)  (cytosol)
   Genes: WP_084090376.1 or WP_084093229.1

20. Acylphosphatase (C14:0) (APH140)
   H2O + Tetradecanoyl-phosphate (n-C14:0) => 2 H+ + Phosphate + Tetradecanoate (n-C14:0)  (cytosol)
   Genes: WP_084092438.1

21. 2-acyl-glycerophospho-ethanolamine acyltransferase (n-C14:0) (2AGPEAT140)
   2-Acyl-sn-glycero-3-phosphoethanolamine (n-C14:0) + ATP + Tetradecanoate (n-C14:0) => AMP + Phosphatidylethanolamine (ditetradecanoyl, n-C14:0) + Diphosphate  (cytosol)
   Genes: WP_084090322.1

22. 2-acyl-glycerophospho-glycerol acyltransferase (n-C14:0) (2AGPGAT140)
   2-Acyl-sn-glycero-3-phosphoglycerol (n-C14:0) + ATP + Tetradecanoate (n-C14:0) => AMP + Phosphatidylglycerol (ditetradecanoyl, n-C14:0) + Diphosphate  (cytosol)
   Genes: WP_084090322.1

23. Acyl-(acyl carrier protein):phosphate acyltransferase (C14:1) (ACPPAT141)
   H+ + Phosphate + Cis-tetradec-7-enoyl-[acyl-carrier protein] (n-C14:1) => Acyl carrier protein + Tetradecanoyl-phosphate (n-C14:1)  (cytosol)
   Genes: WP_084092626.1 and WP_084092630.1

24. Acyl-phosphate:glycerol-3-phosphate acyltransferase (C14:1) (APG3PAT141)
   Glycerol 3-phosphate + Tetradecanoyl-phosphate (n-C14:1) => 1-tetradec-7-enoyl-sn-glycerol 3-phosphate + H+ + Phosphate  (cytosol)
   Genes: WP_084089942.1

25. 1-tetradec-7-enoyl-sn-glycerol 3-phosphate O-acyltransferase (n-C14:1) (AGPAT141), EC 2.3.1.51
   1-tetradec-7-enoyl-sn-glycerol 3-phosphate + Cis-tetradec-7-enoyl-[acyl-carrier protein] (n-C14:1) => Acyl carrier protein + 1,2-ditetradec-7-enoyl-sn-glycerol 3-phosphate  (cytosol)
   Genes: WP_084088522.1 or WP_084091051.1 or WP_084091242.1

26. CDP-diacylglycerol synthetase (n-C14:1) (DASYN141), EC 2.7.7.41
   CTP + H+ + 1,2-ditetradec-7-enoyl-sn-glycerol 3-phosphate => CDP-1,2-ditetradec-7-enoylglycerol + Diphosphate  (cytosol)

27. Phosphatidylglycerol synthase (n-C14:1) (PGSA141)
   CDP-1,2-ditetradec-7-enoylglycerol + Glycerol 3-phosphate => CMP + H+ + Phosphatidylglycerophosphate (ditetradec-7-enoyl, n-C14:1)  (cytosol)
   Genes: WP_084090388.1

28. Phosphatidylglycerol phosphate phosphatase (n-C14:1) (PGPP141)
   H2O + Phosphatidylglycerophosphate (ditetradec-7-enoyl, n-C14:1) => Phosphatidylglycerol (ditetradec-7-enoyl, n-C14:1) + Phosphate  (cytosol)
   Genes: WP_084090838.1

29. Phosphatidylserine syntase (n-C14:1) (PSSA141)
   CDP-1,2-ditetradec-7-enoylglycerol + L-Serine => CMP + H+ + Phosphatidylserine (ditetradec-7-enoyl, n-C14:1)  (cytosol)

30. Phosphatidylserine decarboxylase (n-C14:1) (PSD141)
   H+ + Phosphatidylserine (ditetradec-7-enoyl, n-C14:1) => CO2 + Phosphatidylethanolamine (ditetradec-7-enoyl, n-C14:1)  (cytosol)
   Genes: WP_084093229.1

31. Acylphosphatase (C14:1) (APH141)
   H2O + Tetradecanoyl-phosphate (n-C14:1) => 2 H+ + Phosphate + Tetradecenoate (n-C14:1)  (cytosol)
   Genes: WP_084092438.1

32. 2-acyl-glycerophospho-ethanolamine acyltransferase (n-C14:1) (2AGPEAT141)
   2-Acyl-sn-glycero-3-phosphoethanolamine (n-C14:1) + ATP + Tetradecenoate (n-C14:1) => AMP + Phosphatidylethanolamine (ditetradec-7-enoyl, n-C14:1) + Diphosphate  (cytosol)
   Genes: WP_084090322.1

33. 2-acyl-glycerophospho-glycerol acyltransferase (n-C14:1) (2AGPGAT141)
   2-Acyl-sn-glycero-3-phosphoglycerol (n-C14:1) + ATP + Tetradecenoate (n-C14:1) => AMP + Phosphatidylglycerol (ditetradec-7-enoyl, n-C14:1) + Diphosphate  (cytosol)
   Genes: WP_084090322.1

34. Acyl-(acyl carrier protein):phosphate acyltransferase (C16:0) (ACPPAT160)
   H+ + Palmitoyl-ACP (n-C16:0ACP) + Phosphate => Acyl carrier protein + Hexadecanoyl-phosphate (n-C16:0)  (cytosol)
   Genes: WP_084092626.1 and WP_084092630.1

35. Acyl-phosphate:glycerol-3-phosphate acyltransferase (C16:0) (APG3PAT160)
   Glycerol 3-phosphate + Hexadecanoyl-phosphate (n-C16:0) => 1-hexadecanoyl-sn-glycerol 3-phosphate + H+ + Phosphate  (cytosol)
   Genes: WP_084089942.1

36. 1-hexadecanoyl-sn-glycerol 3-phosphate O-acyltransferase (n-C16:0) (AGPAT160), EC 2.3.1.51
   1-hexadecanoyl-sn-glycerol 3-phosphate + Palmitoyl-ACP (n-C16:0ACP) => Acyl carrier protein + 1,2-dihexadecanoyl-sn-glycerol 3-phosphate  (cytosol)
   Genes: WP_084088522.1 or WP_084091051.1 or WP_084091242.1

37. CDP-diacylglycerol synthetase (n-C16:0) (DASYN160), EC 2.7.7.41
   CTP + H+ + 1,2-dihexadecanoyl-sn-glycerol 3-phosphate => CDP-1,2-dihexadecanoylglycerol + Diphosphate  (cytosol)
   Genes: WP_084090611.1

38. CDPPT160
   CDP-1,2-dihexadecanoylglycerol + Myo-Inositol => CMP + H+ + Phosphatidyl 1D myo inositol  (cytosol)

39. Phosphatidylglycerol synthase (n-C16:0) (PGSA160), EC 2.7.8.5
   CDP-1,2-dihexadecanoylglycerol + Glycerol 3-phosphate => CMP + H+ + Phosphatidylglycerophosphate (dihexadecanoyl, n-C16:0)  (cytosol)
   Genes: WP_084090388.1

40. Phosphatidylglycerol phosphate phosphatase (n-C16:0) (PGPP160), EC 3.1.3.27
   H2O + Phosphatidylglycerophosphate (dihexadecanoyl, n-C16:0) => Phosphatidylglycerol (dihexadecanoyl, n-C16:0) + Phosphate  (cytosol)
   Genes: WP_084090838.1

41. Phosphatidylserine syntase (n-C16:0) (PSSA160), EC 2.7.8.8
   CDP-1,2-dihexadecanoylglycerol + L-Serine => CMP + H+ + Phosphatidylserine (dihexadecanoyl, n-C16:0)  (cytosol)
   Genes: WP_084093230.1

42. Phosphatidylserine decarboxylase (n-C16:0) (PSD160), EC 4.1.1.65
   H+ + Phosphatidylserine (dihexadecanoyl, n-C16:0) => CO2 + Phosphatidylethanolamine (dihexadecanoyl, n-C16:0)  (cytosol)
   Genes: WP_084090376.1 or WP_084093229.1

43. Phosphatidate phosphatase (n-C16:0) (PAPA160), EC 3.1.3.4
   H2O + 1,2-dihexadecanoyl-sn-glycerol 3-phosphate => 1,2-Diacyl-sn-glycerol (dihexadecanoyl, n-C16:0) + Phosphate  (cytosol)
   Genes: WP_084091108.1

44. Diacylglycerol kinase (n-C16:0) (DAGK160), EC 2.7.1.107
   1,2-Diacyl-sn-glycerol (dihexadecanoyl, n-C16:0) + ATP => ADP + H+ + 1,2-dihexadecanoyl-sn-glycerol 3-phosphate  (cytosol)
   Genes: WP_084091218.1

45. Acylphosphatase (C16:0) (APH160)
   H2O + Hexadecanoyl-phosphate (n-C16:0) => 2 H+ + Hexadecanoate (n-C16:0) + Phosphate  (cytosol)
   Genes: WP_084092438.1

46. 2-acyl-glycerophospho-ethanolamine acyltransferase (n-C16:0) (2AGPEAT160), EC 2.3.1.40
   2-Acyl-sn-glycero-3-phosphoethanolamine (n-C16:0) + ATP + Hexadecanoate (n-C16:0) => AMP + Phosphatidylethanolamine (dihexadecanoyl, n-C16:0) + Diphosphate  (cytosol)
   Genes: WP_084090322.1

47. 2-acyl-glycerophospho-glycerol acyltransferase (n-C16:0) (2AGPGAT160)
   2-Acyl-sn-glycero-3-phosphoglycerol (n-C16:0) + ATP + Hexadecanoate (n-C16:0) => AMP + Phosphatidylglycerol (dihexadecanoyl, n-C16:0) + Diphosphate  (cytosol)
   Genes: WP_084090322.1

48. Acyl-(acyl carrier protein):phosphate acyltransferase (C16:1) (ACPPAT161)
   H+ + Cis-hexadec-9-enoyl-[acyl-carrier protein] (n-C16:1) + Phosphate => Acyl carrier protein + Hexadecanoyl-phosphate (n-C16:1)  (cytosol)
   Genes: WP_084092626.1 and WP_084092630.1

49. Acyl-phosphate:glycerol-3-phosphate acyltransferase (C16:1) (APG3PAT161)
   Glycerol 3-phosphate + Hexadecanoyl-phosphate (n-C16:1) => 1-hexadec-9-enoyl-sn-glycerol 3-phosphate + H+ + Phosphate  (cytosol)
   Genes: WP_084089942.1

50. 1-hexadec-7-enoyl-sn-glycerol 3-phosphate O-acyltransferase (n-C16:1) (AGPAT161), EC 2.3.1.51
   1-hexadec-9-enoyl-sn-glycerol 3-phosphate + Cis-hexadec-9-enoyl-[acyl-carrier protein] (n-C16:1) => Acyl carrier protein + 1,2-dihexadec-9-enoyl-sn-glycerol 3-phosphate  (cytosol)
   Genes: WP_084088522.1 or WP_084091051.1 or WP_084091242.1

51. CDP-diacylglycerol synthetase (n-C16:1) (DASYN161), EC 2.7.7.41
   CTP + H+ + 1,2-dihexadec-9-enoyl-sn-glycerol 3-phosphate => CDP-1,2-dihexadec-9-enoylglycerol + Diphosphate  (cytosol)
   Genes: WP_084090611.1

52. Phosphatidylglycerol synthase (n-C16:1) (PGSA161), EC 2.7.8.5
   CDP-1,2-dihexadec-9-enoylglycerol + Glycerol 3-phosphate => CMP + H+ + Phosphatidylglycerophosphate (dihexadec-9-enoyl, n-C16:1)  (cytosol)
   Genes: WP_084090388.1

53. Phosphatidylglycerol phosphate phosphatase (n-C16:1) (PGPP161), EC 3.1.3.27
   H2O + Phosphatidylglycerophosphate (dihexadec-9-enoyl, n-C16:1) => Phosphatidylglycerol (dihexadec-9-enoyl, n-C16:1) + Phosphate  (cytosol)
   Genes: WP_084090838.1

54. Phosphatidylserine syntase (n-C16:1) (PSSA161), EC 2.7.8.8
   CDP-1,2-dihexadec-9-enoylglycerol + L-Serine => CMP + H+ + Phosphatidylserine (dihexadec-9-enoyl, n-C16:1)  (cytosol)
   Genes: WP_084093230.1

55. Phosphatidylserine decarboxylase (n-C16:1) (PSD161), EC 4.1.1.65
   H+ + Phosphatidylserine (dihexadec-9-enoyl, n-C16:1) => CO2 + Phosphatidylethanolamine (dihexadec-9enoyl, n-C16:1)  (cytosol)
   Genes: WP_084090376.1 or WP_084093229.1

56. Phosphatidate phosphatase (n-C16:1) (PAPA161)
   H2O + 1,2-dihexadec-9-enoyl-sn-glycerol 3-phosphate => 1,2-Diacyl-sn-glycerol (dihexadec-9-enoyl, n-C16:1) + Phosphate  (cytosol)

57. Diacylglycerol kinase (n-C16:1) (DAGK161)
   1,2-Diacyl-sn-glycerol (dihexadec-9-enoyl, n-C16:1) + ATP => ADP + H+ + 1,2-dihexadec-9-enoyl-sn-glycerol 3-phosphate  (cytosol)
   Genes: WP_084091218.1

58. Acylphosphatase (C16:1) (APH161)
   H2O + Hexadecanoyl-phosphate (n-C16:1) => 2 H+ + Hexadecenoate (n-C16:1) + Phosphate  (cytosol)
   Genes: WP_084092438.1

59. 2-acyl-glycerophospho-ethanolamine acyltransferase (n-C16:1) (2AGPEAT161)
   2-Acyl-sn-glycero-3-phosphoethanolamine (n-C16:1) + ATP + Hexadecenoate (n-C16:1) => AMP + Phosphatidylethanolamine (dihexadec-9enoyl, n-C16:1) + Diphosphate  (cytosol)
   Genes: WP_084090322.1

60. 2-acyl-glycerophospho-glycerol acyltransferase (n-C16:1) (2AGPGAT161)
   2-Acyl-sn-glycero-3-phosphoglycerol (n-C16:1) + ATP + Hexadecenoate (n-C16:1) => AMP + Phosphatidylglycerol (dihexadec-9-enoyl, n-C16:1) + Diphosphate  (cytosol)
   Genes: WP_084090322.1

61. Acyl-(acyl carrier protein):phosphate acyltransferase (C18:0) (ACPPAT180)
   H+ + Octadecanoyl-ACP (n-C18:0ACP) + Phosphate => Acyl carrier protein + Octadecanoyl-phosphate (n-C18:0)  (cytosol)
   Genes: WP_084092626.1 and WP_084092630.1

62. Acyl-phosphate:glycerol-3-phosphate acyltransferase (C18:0) (APG3PAT180)
   Glycerol 3-phosphate + Octadecanoyl-phosphate (n-C18:0) => 1-octadecanoyl-sn-glycerol 3-phosphate + H+ + Phosphate  (cytosol)
   Genes: WP_084089942.1

63. 1-octadecanoyl-sn-glycerol 3-phosphate O-acyltransferase (n-C18:0) (AGPAT180), EC 2.3.1.51
   1-octadecanoyl-sn-glycerol 3-phosphate + Octadecanoyl-ACP (n-C18:0ACP) => Acyl carrier protein + 1,2-dioctadecanoyl-sn-glycerol 3-phosphate  (cytosol)
   Genes: WP_084088522.1 or WP_084091051.1 or WP_084091242.1

64. CDP-diacylglycerol synthetase (n-C18:0) (DASYN180), EC 2.7.7.41
   CTP + H+ + 1,2-dioctadecanoyl-sn-glycerol 3-phosphate => CDP-1,2-dioctadecanoylglycerol + Diphosphate  (cytosol)
   Genes: WP_084090611.1

65. Phosphatidylglycerol synthase (n-C18:0) (PGSA180), EC 2.7.8.5
   CDP-1,2-dioctadecanoylglycerol + Glycerol 3-phosphate => CMP + H+ + Phosphatidylglycerophosphate (dioctadecanoyl, n-C18:0)  (cytosol)
   Genes: WP_084090388.1

66. Phosphatidylglycerol phosphate phosphatase (n-C18:0) (PGPP180), EC 3.1.3.27
   H2O + Phosphatidylglycerophosphate (dioctadecanoyl, n-C18:0) => Phosphatidylglycerol (dioctadecanoyl, n-C18:0) + Phosphate  (cytosol)
   Genes: WP_084090838.1

67. Phosphatidylserine syntase (n-C18:0) (PSSA180), EC 2.7.8.8
   CDP-1,2-dioctadecanoylglycerol + L-Serine => CMP + H+ + Phosphatidylserine (dioctadecanoyl, n-C18:0)  (cytosol)
   Genes: WP_084093230.1

68. Phosphatidylserine decarboxylase (n-C18:0) (PSD180), EC 4.1.1.65
   H+ + Phosphatidylserine (dioctadecanoyl, n-C18:0) => CO2 + Phosphatidylethanolamine (dioctadecanoyl, n-C18:0)  (cytosol)
   Genes: WP_084090376.1 or WP_084093229.1

69. Phosphatidate phosphatase (n-C18:0) (PAPA180)
   H2O + 1,2-dioctadecanoyl-sn-glycerol 3-phosphate => 1,2-Diacyl-sn-glycerol (dioctadecanoyl, n-C18:0) + Phosphate  (cytosol)

70. Diacylglycerol kinase (n-C18:0) (DAGK180)
   1,2-Diacyl-sn-glycerol (dioctadecanoyl, n-C18:0) + ATP => ADP + H+ + 1,2-dioctadecanoyl-sn-glycerol 3-phosphate  (cytosol)
   Genes: WP_084091218.1

71. Acylphosphatase (C18:0) (APH180)
   H2O + Octadecanoyl-phosphate (n-C18:0) => 2 H+ + Octadecanoate (n-C18:0) + Phosphate  (cytosol)
   Genes: WP_084092438.1

72. 2-acyl-glycerophospho-ethanolamine acyltransferase (n-C18:0) (2AGPEAT180), EC 2.3.1.40
   2-Acyl-sn-glycero-3-phosphoethanolamine (n-C18:0) + ATP + Octadecanoate (n-C18:0) => AMP + Phosphatidylethanolamine (dioctadecanoyl, n-C18:0) + Diphosphate  (cytosol)
   Genes: WP_084090322.1

73. 2-acyl-glycerophospho-glycerol acyltransferase (n-C18:0) (2AGPGAT180)
   2-Acyl-sn-glycero-3-phosphoglycerol (n-C18:0) + ATP + Octadecanoate (n-C18:0) => AMP + Phosphatidylglycerol (dioctadecanoyl, n-C18:0) + Diphosphate  (cytosol)
   Genes: WP_084090322.1

74. Acyl-(acyl carrier protein):phosphate acyltransferase (C18:1) (ACPPAT181)
   H+ + Cis-octadec-11-enoyl-[acyl-carrier protein] (n-C18:1) + Phosphate => Acyl carrier protein + Octadecanoyl-phosphate (n-C18:1)  (cytosol)
   Genes: WP_084092626.1 and WP_084092630.1

75. Acyl-phosphate:glycerol-3-phosphate acyltransferase (C18:1) (APG3PAT181)
   Glycerol 3-phosphate + Octadecanoyl-phosphate (n-C18:1) => 1-octadec-11-enoyl-sn-glycerol 3-phosphate + H+ + Phosphate  (cytosol)
   Genes: WP_084089942.1

76. 1-octadec-7-enoyl-sn-glycerol 3-phosphate O-acyltransferase (n-C18:1) (AGPAT181), EC 2.3.1.51
   1-octadec-11-enoyl-sn-glycerol 3-phosphate + Cis-octadec-11-enoyl-[acyl-carrier protein] (n-C18:1) => Acyl carrier protein + 1,2-dioctadec-11-enoyl-sn-glycerol 3-phosphate  (cytosol)
   Genes: WP_084088522.1 or WP_084091051.1 or WP_084091242.1

77. CDP-diacylglycerol synthetase (n-C18:1) (DASYN181), EC 2.7.7.41
   CTP + H+ + 1,2-dioctadec-11-enoyl-sn-glycerol 3-phosphate => CDP-1,2-dioctadec-11-enoylglycerol + Diphosphate  (cytosol)
   Genes: WP_084090611.1

78. Phosphatidylglycerol synthase (n-C18:1) (PGSA181), EC 2.7.8.5
   CDP-1,2-dioctadec-11-enoylglycerol + Glycerol 3-phosphate => CMP + H+ + Phosphatidylglycerophosphate (dioctadec-11-enoyl, n-C18:1)  (cytosol)
   Genes: WP_084090388.1

79. Phosphatidylglycerol phosphate phosphatase (n-C18:1) (PGPP181), EC 3.1.3.27
   H2O + Phosphatidylglycerophosphate (dioctadec-11-enoyl, n-C18:1) => Phosphatidylglycerol (dioctadec-11-enoyl, n-C18:1) + Phosphate  (cytosol)
   Genes: WP_084090838.1

80. Phosphatidylserine syntase (n-C18:1) (PSSA181), EC 2.7.8.8
   CDP-1,2-dioctadec-11-enoylglycerol + L-Serine => CMP + H+ + Phosphatidylserine (dioctadec-11-enoyl, n-C18:1)  (cytosol)
   Genes: WP_084093230.1

81. Phosphatidylserine decarboxylase (n-C18:1) (PSD181), EC 4.1.1.65
   H+ + Phosphatidylserine (dioctadec-11-enoyl, n-C18:1) => CO2 + Phosphatidylethanolamine (dioctadec-11-enoyl, n-C18:1)  (cytosol)
   Genes: WP_084090376.1 or WP_084093229.1

82. Phosphatidate phosphatase (n-C18:1) (PAPA181)
   H2O + 1,2-dioctadec-11-enoyl-sn-glycerol 3-phosphate => 1,2-Diacyl-sn-glycerol (dioctadec-11-enoyl, n-C18:1) + Phosphate  (cytosol)

83. Diacylglycerol kinase (n-C18:1) (DAGK181)
   1,2-Diacyl-sn-glycerol (dioctadec-11-enoyl, n-C18:1) + ATP => ADP + H+ + 1,2-dioctadec-11-enoyl-sn-glycerol 3-phosphate  (cytosol)
   Genes: WP_084091218.1

84. Acylphosphatase (C18:1) (APH181)
   H2O + Octadecanoyl-phosphate (n-C18:1) => 2 H+ + Octadecenoate (n-C18:1) + Phosphate  (cytosol)
   Genes: WP_084092438.1

85. 2-acyl-glycerophospho-ethanolamine acyltransferase (n-C18:1) (2AGPEAT181)
   2-Acyl-sn-glycero-3-phosphoethanolamine (n-C18:1) + ATP + Octadecenoate (n-C18:1) => AMP + Phosphatidylethanolamine (dioctadec-11-enoyl, n-C18:1) + Diphosphate  (cytosol)
   Genes: WP_084090322.1

86. 2-acyl-glycerophospho-glycerol acyltransferase (n-C18:1) (2AGPGAT181)
   2-Acyl-sn-glycero-3-phosphoglycerol (n-C18:1) + ATP + Octadecenoate (n-C18:1) => AMP + Phosphatidylglycerol (dioctadec-11-enoyl, n-C18:1) + Diphosphate  (cytosol)
   Genes: WP_084090322.1

87. Lysophospholipase L2 (2-acylglycerophosphotidate, n-C18:1) (LPLIPAL2A181)
   2-octadec-11-enoyl-sn-glycerol 3-phosphate + H2O => Glycerol 3-phosphate + 2 H+ + Octadecenoate (n-C18:1)  (cytosol)

88. Glycerol-3-phosphate dehydrogenase (NAD) (G3PD1), EC 1.1.1.94
   Glycerol 3-phosphate + NAD+ <=> Dihydroxyacetone phosphate + H+ + NADH  (cytosol)
   Genes: WP_084093026.1

89. Glycerol-3-phosphate dehydrogenase (NADP) (G3PD2_1), EC 1.1.1.94
   Dihydroxyacetone phosphate + H+ + NADPH => Glycerol 3-phosphate + NADP+  (cytosol)
   Genes: WP_084093026.1

90. Lysophospholipase L2 (2-acylglycerophosphoethanolamine, n-C14:1) (LPLIPAL2E141)
   2-Acyl-sn-glycero-3-phosphoethanolamine (n-C14:1) + H2O => Sn-Glycero-3-phosphoethanolamine + H+ + Tetradecenoate (n-C14:1)  (cytosol)

91. Glycerophosphodiester phosphodiesterase (Glycerophosphoethanolamine) (GPDDA2), EC 3.1.4.46
   Sn-Glycero-3-phosphoethanolamine + H2O => Ethanolamine + Glycerol 3-phosphate + H+  (cytosol)
   Genes: WP_084089376.1 or WP_084090258.1

92. Lysophospholipase L2 (2-acylglycerophosphoethanolamine, n-C16:1) (LPLIPAL2E161)
   2-Acyl-sn-glycero-3-phosphoethanolamine (n-C16:1) + H2O => Sn-Glycero-3-phosphoethanolamine + H+ + Hexadecenoate (n-C16:1)  (cytosol)

93. Phosphatidylglycerol phosphate phosphatase (periplasm, n-C14:0) (PGPP120pp), EC 3.1.3.27
   H2O + Phosphatidylglycerophosphate (didodecanoyl, n-C12:0) => Phosphatidylglycerol (didodecanoyl, n-C12:0) + Phosphate  (periplasm)
   Genes: WP_084090838.1

94. Cardiolipin synthase (periplasmic, n-C12:0) (CLPNS120pp)
   2 Phosphatidylglycerol (didodecanoyl, n-C12:0) <=> Cardiolipin (tetradodecanoyl, n-C12:0) + Glycerol  (periplasm)
   Genes: WP_084089989.1

95. Cardiolipin hydrolase (periplasm, n-C12:0) (CLPNH120pp)
   Cardiolipin (tetradodecanoyl, n-C12:0) + H2O => H+ + 1,2-didodecanoyl-sn-glycerol 3-phosphate + Phosphatidylglycerol (didodecanoyl, n-C12:0)  (periplasm)

96. Phospholipase A2 (phosphatidate, n-C12:0) (periplasm) (PLIPA2A120pp), EC 3.1.1.4
   H2O + 1,2-didodecanoyl-sn-glycerol 3-phosphate => 1-dodecanoyl-sn-glycerol 3-phosphate + Dodecanoate (n-C12:0) + H+  (periplasm)

97. Lysophospholipase L1 (2-acylglycerophosphotidate, n-C12:0) (periplasm) (LPLIPAL1A120pp), EC 3.1.1.5
   1-dodecanoyl-sn-glycerol 3-phosphate + H2O => Dodecanoate (n-C12:0) + Glycerol 3-phosphate + H+  (periplasm)
   Genes: WP_084088651.1

98. Phospholipase A1 (phosphatidylglycerol, n-C12:0) (periplasm) (PLIPA1G120pp)
   H2O + Phosphatidylglycerol (didodecanoyl, n-C12:0) => 2-Acyl-sn-glycero-3-phosphoglycerol (n-C12:0) + Dodecanoate (n-C12:0) + H+  (periplasm)

99. Cardiolipin synthase (periplasmic, n-C14:0) (CLPNS140pp)
   2 Phosphatidylglycerol (ditetradecanoyl, n-C14:0) <=> Cardiolipin (tetratetradecanoyl, n-C14:0) + Glycerol  (periplasm)
   Genes: WP_084089989.1

100. Cardiolipin hydrolase (periplasm, n-C14:0) (CLPNH140pp)
   Cardiolipin (tetratetradecanoyl, n-C14:0) + H2O => H+ + 1,2-ditetradecanoyl-sn-glycerol 3-phosphate + Phosphatidylglycerol (ditetradecanoyl, n-C14:0)  (periplasm)

101. Phospholipase A2 (phosphatidate, n-C14:0) (periplasm) (PLIPA2A140pp), EC 3.1.1.4
   H2O + 1,2-ditetradecanoyl-sn-glycerol 3-phosphate => 1-tetradecanoyl-sn-glycerol 3-phosphate + H+ + Tetradecanoate (n-C14:0)  (periplasm)

102. Lysophospholipase L1 (2-acylglycerophosphotidate, n-C14:0) (periplasm) (LPLIPAL1A140pp), EC 3.1.1.5
   1-tetradecanoyl-sn-glycerol 3-phosphate + H2O => Glycerol 3-phosphate + H+ + Tetradecanoate (n-C14:0)  (periplasm)
   Genes: WP_084088651.1

103. Phospholipase A1 (phosphatidylglycerol, n-C14:0) (periplasm) (PLIPA1G140pp)
   H2O + Phosphatidylglycerol (ditetradecanoyl, n-C14:0) => 2-Acyl-sn-glycero-3-phosphoglycerol (n-C14:0) + H+ + Tetradecanoate (n-C14:0)  (periplasm)

104. Cardiolipin synthase (periplasmic, n-C14:1) (CLPNS141pp)
   2 Phosphatidylglycerol (ditetradec-7-enoyl, n-C14:1) <=> Cardiolipin (tetratetradec-7-enoyl, n-C14:1) + Glycerol  (periplasm)
   Genes: WP_084089989.1

105. Cardiolipin hydrolase (periplasm, n-C14:1) (CLPNH141pp)
   Cardiolipin (tetratetradec-7-enoyl, n-C14:1) + H2O => H+ + 1,2-ditetradec-7-enoyl-sn-glycerol 3-phosphate + Phosphatidylglycerol (ditetradec-7-enoyl, n-C14:1)  (periplasm)

106. Phospholipase A2 (phosphatidate, n-C14:1) (periplasm) (PLIPA2A141pp), EC 3.1.1.4
   H2O + 1,2-ditetradec-7-enoyl-sn-glycerol 3-phosphate => 1-tetradec-7-enoyl-sn-glycerol 3-phosphate + H+ + Tetradecenoate (n-C14:1)  (periplasm)

107. Lysophospholipase L1 (2-acylglycerophosphotidate, n-C14:1) (periplasm) (LPLIPAL1A141pp), EC 3.1.1.5
   1-tetradec-7-enoyl-sn-glycerol 3-phosphate + H2O => Glycerol 3-phosphate + H+ + Tetradecenoate (n-C14:1)  (periplasm)
   Genes: WP_084088651.1

108. Phospholipase A1 (phosphatidylglycerol, n-C14:1) (periplasm) (PLIPA1G141pp)
   H2O + Phosphatidylglycerol (ditetradec-7-enoyl, n-C14:1) => 2-Acyl-sn-glycero-3-phosphoglycerol (n-C14:1) + H+ + Tetradecenoate (n-C14:1)  (periplasm)

109. Cardiolipin synthase (periplasmic, n-C16:0) (CLPNS160pp)
   2 Phosphatidylglycerol (dihexadecanoyl, n-C16:0) <=> Cardiolipin (tetrahexadecanoyl, n-C16:0) + Glycerol  (periplasm)
   Genes: WP_084089989.1

110. Cardiolipin hydrolase (periplasm, n-C16:0) (CLPNH160pp)
   Cardiolipin (tetrahexadecanoyl, n-C16:0) + H2O => H+ + 1,2-dihexadecanoyl-sn-glycerol 3-phosphate + Phosphatidylglycerol (dihexadecanoyl, n-C16:0)  (periplasm)

111. Phospholipase A2 (phosphatidate, n-C16:0) (periplasm) (PLIPA2A160pp), EC 3.1.1.4
   H2O + 1,2-dihexadecanoyl-sn-glycerol 3-phosphate => 1-hexadecanoyl-sn-glycerol 3-phosphate + H+ + Hexadecanoate (n-C16:0)  (periplasm)

112. Lysophospholipase L1 (2-acylglycerophosphotidate, n-C16:0) (periplasm) (LPLIPAL1A160pp), EC 3.1.1.5
   1-hexadecanoyl-sn-glycerol 3-phosphate + H2O => Glycerol 3-phosphate + H+ + Hexadecanoate (n-C16:0)  (periplasm)
   Genes: WP_084088651.1

113. Phospholipase A1 (phosphatidylglycerol, n-C16:0) (periplasm) (PLIPA1G160pp)
   H2O + Phosphatidylglycerol (dihexadecanoyl, n-C16:0) => 2-Acyl-sn-glycero-3-phosphoglycerol (n-C16:0) + H+ + Hexadecanoate (n-C16:0)  (periplasm)

114. Cardiolipin synthase (periplasmic, n-C16:1) (CLPNS161pp)
   2 Phosphatidylglycerol (dihexadec-9-enoyl, n-C16:1) <=> Cardiolipin (tetrahexadec-9-enoyl, n-C16:1) + Glycerol  (periplasm)
   Genes: WP_084089989.1

115. Cardiolipin hydrolase (periplasm, n-C16:1) (CLPNH161pp)
   Cardiolipin (tetrahexadec-9-enoyl, n-C16:1) + H2O => H+ + 1,2-dihexadec-9-enoyl-sn-glycerol 3-phosphate + Phosphatidylglycerol (dihexadec-9-enoyl, n-C16:1)  (periplasm)

116. Phospholipase A2 (phosphatidate, n-C16:1) (periplasm) (PLIPA2A161pp)
   H2O + 1,2-dihexadec-9-enoyl-sn-glycerol 3-phosphate => 1-hexadec-9-enoyl-sn-glycerol 3-phosphate + H+ + Hexadecenoate (n-C16:1)  (periplasm)

117. Lysophospholipase L1 (2-acylglycerophosphotidate, n-C16:1) (periplasm) (LPLIPAL1A161pp)
   1-hexadec-9-enoyl-sn-glycerol 3-phosphate + H2O => Glycerol 3-phosphate + H+ + Hexadecenoate (n-C16:1)  (periplasm)
   Genes: WP_084088651.1

118. Phospholipase A1 (phosphatidylglycerol, n-C16:1) (periplasm) (PLIPA1G161pp)
   H2O + Phosphatidylglycerol (dihexadec-9-enoyl, n-C16:1) => 2-Acyl-sn-glycero-3-phosphoglycerol (n-C16:1) + H+ + Hexadecenoate (n-C16:1)  (periplasm)

119. Cardiolipin synthase (periplasmic, n-C18:0) (CLPNS180pp)
   2 Phosphatidylglycerol (dioctadecanoyl, n-C18:0) <=> Cardiolipin (tetraoctadecanoyl, n-C18:0) + Glycerol  (periplasm)
   Genes: WP_084089989.1

120. Cardiolipin hydrolase (periplasm, n-C18:0) (CLPNH180pp)
   Cardiolipin (tetraoctadecanoyl, n-C18:0) + H2O => H+ + 1,2-dioctadecanoyl-sn-glycerol 3-phosphate + Phosphatidylglycerol (dioctadecanoyl, n-C18:0)  (periplasm)

121. Phospholipase A2 (phosphatidate, n-C18:0) (periplasm) (PLIPA2A180pp), EC 3.1.1.4
   H2O + 1,2-dioctadecanoyl-sn-glycerol 3-phosphate => 1-octadecanoyl-sn-glycerol 3-phosphate + H+ + Octadecanoate (n-C18:0)  (periplasm)

122. Lysophospholipase L1 (2-acylglycerophosphotidate, n-C18:0) (periplasm) (LPLIPAL1A180pp), EC 3.1.1.5
   1-octadecanoyl-sn-glycerol 3-phosphate + H2O => Glycerol 3-phosphate + H+ + Octadecanoate (n-C18:0)  (periplasm)
   Genes: WP_084088651.1

123. Phospholipase A1 (phosphatidylglycerol, n-C18:0) (periplasm) (PLIPA1G180pp)
   H2O + Phosphatidylglycerol (dioctadecanoyl, n-C18:0) => 2-Acyl-sn-glycero-3-phosphoglycerol (n-C18:0) + H+ + Octadecanoate (n-C18:0)  (periplasm)

124. Cardiolipin synthase (periplasmic, n-C18:1) (CLPNS181pp)
   2 Phosphatidylglycerol (dioctadec-11-enoyl, n-C18:1) <=> Cardiolipin (tetraoctadec-11-enoyl, n-C18:1) + Glycerol  (periplasm)
   Genes: WP_084089989.1

125. Cardiolipin hydrolase (periplasm, n-C18:1) (CLPNH181pp)
   Cardiolipin (tetraoctadec-11-enoyl, n-C18:1) + H2O => H+ + 1,2-dioctadec-11-enoyl-sn-glycerol 3-phosphate + Phosphatidylglycerol (dioctadec-11-enoyl, n-C18:1)  (periplasm)

126. Phospholipase A1 (phosphatidate, n-C18:1) (periplasm) (PLIPA1A181pp)
   H2O + 1,2-dioctadec-11-enoyl-sn-glycerol 3-phosphate => 2-octadec-11-enoyl-sn-glycerol 3-phosphate + Octadecenoate (n-C18:1)  (periplasm)

127. Phospholipase A2 (phosphatidate, n-C18:1) (periplasm) (PLIPA2A181pp)
   H2O + 1,2-dioctadec-11-enoyl-sn-glycerol 3-phosphate => 1-octadec-11-enoyl-sn-glycerol 3-phosphate + H+ + Octadecenoate (n-C18:1)  (periplasm)

128. Lysophospholipase L1 (2-acylglycerophosphotidate, n-C18:1) (periplasm) (LPLIPAL1A181pp)
   1-octadec-11-enoyl-sn-glycerol 3-phosphate + H2O => Glycerol 3-phosphate + H+ + Octadecenoate (n-C18:1)  (periplasm)
   Genes: WP_084088651.1

129. Phospholipase A1 (phosphatidylglycerol, n-C18:1) (periplasm) (PLIPA1G181pp)
   H2O + Phosphatidylglycerol (dioctadec-11-enoyl, n-C18:1) => 2-Acyl-sn-glycero-3-phosphoglycerol (n-C18:1) + H+ + Octadecenoate (n-C18:1)  (periplasm)

130. Phosphatidylglycerol phosphate phosphatase (periplasm, n-C14:0) (PGPP140pp)
   H2O + Phosphatidylglycerophosphate (ditetradecanoyl, n-C14:0) => Phosphatidylglycerol (ditetradecanoyl, n-C14:0) + Phosphate  (periplasm)
   Genes: WP_084090838.1

131. Phosphatidylglycerol phosphate phosphatase (periplasm, n-C14:1) (PGPP141pp)
   H2O + Phosphatidylglycerophosphate (ditetradec-7-enoyl, n-C14:1) => Phosphatidylglycerol (ditetradec-7-enoyl, n-C14:1) + Phosphate  (periplasm)
   Genes: WP_084090838.1

132. Phosphatidylglycerol phosphate phosphatase (periplasm, n-C16:0) (PGPP160pp), EC 3.1.3.27
   H2O + Phosphatidylglycerophosphate (dihexadecanoyl, n-C16:0) => Phosphatidylglycerol (dihexadecanoyl, n-C16:0) + Phosphate  (periplasm)
   Genes: WP_084090838.1

133. Phosphatidylglycerol phosphate phosphatase (periplasm, n-C16:1) (PGPP161pp), EC 3.1.3.27
   H2O + Phosphatidylglycerophosphate (dihexadec-9-enoyl, n-C16:1) => Phosphatidylglycerol (dihexadec-9-enoyl, n-C16:1) + Phosphate  (periplasm)
   Genes: WP_084090838.1

134. Phosphatidylglycerol phosphate phosphatase (periplasm, n-C18:0) (PGPP180pp), EC 3.1.3.27
   H2O + Phosphatidylglycerophosphate (dioctadecanoyl, n-C18:0) => Phosphatidylglycerol (dioctadecanoyl, n-C18:0) + Phosphate  (periplasm)
   Genes: WP_084090838.1

135. Phosphatidylglycerol phosphate phosphatase (periplasm, n-C18:1) (PGPP181pp), EC 3.1.3.27
   H2O + Phosphatidylglycerophosphate (dioctadec-11-enoyl, n-C18:1) => Phosphatidylglycerol (dioctadec-11-enoyl, n-C18:1) + Phosphate  (periplasm)
   Genes: WP_084090838.1

136. Phospholipase A1 (phosphatidylethanolamine, n-C12:0) (periplasm) (PLIPA1E120pp)
   H2O + Phosphatidylethanolamine (didodecanoyl, n-C12:0) => 2-Acyl-sn-glycero-3-phosphoethanolamine (n-C12:0) + Dodecanoate (n-C12:0) + H+  (periplasm)

137. Phospholipase A1 (phosphatidylethanolamine, n-C14:0) (periplasm) (PLIPA1E140pp)
   H2O + Phosphatidylethanolamine (ditetradecanoyl, n-C14:0) => 2-Acyl-sn-glycero-3-phosphoethanolamine (n-C14:0) + H+ + Tetradecanoate (n-C14:0)  (periplasm)

138. Phospholipase A1 (phosphatidylethanolamine, n-C14:1) (periplasm) (PLIPA1E141pp)
   H2O + Phosphatidylethanolamine (ditetradec-7-enoyl, n-C14:1) => 2-Acyl-sn-glycero-3-phosphoethanolamine (n-C14:1) + H+ + Tetradecenoate (n-C14:1)  (periplasm)

139. Phospholipase A1 (phosphatidylethanolamine, n-C16:0) (periplasm) (PLIPA1E160pp), EC 3.1.1.32
   H2O + Phosphatidylethanolamine (dihexadecanoyl, n-C16:0) => 2-Acyl-sn-glycero-3-phosphoethanolamine (n-C16:0) + H+ + Hexadecanoate (n-C16:0)  (periplasm)

140. Phospholipase A1 (phosphatidylethanolamine, n-C16:1) (periplasm) (PLIPA1E161pp)
   H2O + Phosphatidylethanolamine (dihexadec-9enoyl, n-C16:1) => 2-Acyl-sn-glycero-3-phosphoethanolamine (n-C16:1) + H+ + Hexadecenoate (n-C16:1)  (periplasm)

141. Phospholipase A1 (phosphatidylethanolamine, n-C18:0) (periplasm) (PLIPA1E180pp), EC 3.1.1.32
   H2O + Phosphatidylethanolamine (dioctadecanoyl, n-C18:0) => 2-Acyl-sn-glycero-3-phosphoethanolamine (n-C18:0) + H+ + Octadecanoate (n-C18:0)  (periplasm)

142. Phospholipase A1 (phosphatidylethanolamine, n-C18:1) (periplasm) (PLIPA1E181pp)
   H2O + Phosphatidylethanolamine (dioctadec-11-enoyl, n-C18:1) => 2-Acyl-sn-glycero-3-phosphoethanolamine (n-C18:1) + H+ + Octadecenoate (n-C18:1)  (periplasm)

143. Phospholipase A2 (phosphatidylethanolamine, n-C12:0) (periplasm) (PLIPA2E120pp)
   H2O + Phosphatidylethanolamine (didodecanoyl, n-C12:0) => 1-Acyl-sn-glycero-3-phosphoethanolamine (n-C12:0) + Dodecanoate (n-C12:0) + H+  (periplasm)

144. Lysophospholipase L1 (2-acylglycerophosphoethanolamine, n-C12:0) (periplasm) (LPLIPAL1E120pp)
   1-Acyl-sn-glycero-3-phosphoethanolamine (n-C12:0) + H2O => Dodecanoate (n-C12:0) + Sn-Glycero-3-phosphoethanolamine + H+  (periplasm)
   Genes: WP_084088651.1

145. Phospholipase A2 (phosphatidylethanolamine, n-C14:0) (periplasm) (PLIPA2E140pp)
   H2O + Phosphatidylethanolamine (ditetradecanoyl, n-C14:0) => 1-Acyl-sn-glycero-3-phosphoethanolamine (n-C14:0) + H+ + Tetradecanoate (n-C14:0)  (periplasm)

146. Lysophospholipase L1 (2-acylglycerophosphoethanolamine, n-C14:0) (periplasm) (LPLIPAL1E140pp)
   1-Acyl-sn-glycero-3-phosphoethanolamine (n-C14:0) + H2O => Sn-Glycero-3-phosphoethanolamine + H+ + Tetradecanoate (n-C14:0)  (periplasm)
   Genes: WP_084088651.1

147. Phospholipase A2 (phosphatidylethanolamine, n-C16:0) (periplasm) (PLIPA2E160pp)
   H2O + Phosphatidylethanolamine (dihexadecanoyl, n-C16:0) => 1-Acyl-sn-glycero-3-phosphoethanolamine (n-C16:0) + H+ + Hexadecanoate (n-C16:0)  (periplasm)

148. Lysophospholipase L1 (2-acylglycerophosphoethanolamine, n-C16:0) (periplasm) (LPLIPAL1E160pp)
   1-Acyl-sn-glycero-3-phosphoethanolamine (n-C16:0) + H2O => Sn-Glycero-3-phosphoethanolamine + H+ + Hexadecanoate (n-C16:0)  (periplasm)
   Genes: WP_084088651.1

149. Phospholipase A2 (phosphatidylethanolamine, n-C18:0) (periplasm) (PLIPA2E180pp)
   H2O + Phosphatidylethanolamine (dioctadecanoyl, n-C18:0) => 1-Acyl-sn-glycero-3-phosphoethanolamine (n-C18:0) + H+ + Octadecanoate (n-C18:0)  (periplasm)

150. Lysophospholipase L1 (2-acylglycerophosphoethanolamine, n-C18:0) (periplasm) (LPLIPAL1E180pp)
   1-Acyl-sn-glycero-3-phosphoethanolamine (n-C18:0) + H2O => Sn-Glycero-3-phosphoethanolamine + H+ + Octadecanoate (n-C18:0)  (periplasm)
   Genes: WP_084088651.1

151. Phospholipase A2 (phosphatidylethanolamine, n-C18:1) (periplasm) (PLIPA2E181pp)
   H2O + Phosphatidylethanolamine (dioctadec-11-enoyl, n-C18:1) => 1-Acyl-sn-glycero-3-phosphoethanolamine (n-C18:1) + H+ + Octadecenoate (n-C18:1)  (periplasm)

152. Lysophospholipase L1 (2-acylglycerophosphoethanolamine, n-C18:1) (periplasm) (LPLIPAL1E181pp)
   1-Acyl-sn-glycero-3-phosphoethanolamine (n-C18:1) + H2O => Sn-Glycero-3-phosphoethanolamine + H+ + Octadecenoate (n-C18:1)  (periplasm)
   Genes: WP_084088651.1